# Aldosterone synthesis and secretion - Macaca thibetana thibetana (Pere David's macaque)
KEGG pathway mthb04925
Organism: Macaca thibetana thibetana (Pere David's macaque) (Eukaryotes > Animals > Mammals > Primates)
Genes are placed on KEGG's reference pathway by orthology. The organism may not use every step.
Class: Organismal Systems > Endocrine system

Interactions and regulation (reference wiring, genes placed by orthology):
Key: -> activation, -| inhibition, => induced expression, =| repressed expression, --- binding, -+- dissociation, ..> indirect effect, -/- lost interaction, ... state change.
AGT -> AGTR1
AGTR1 -> GNAQ/GNA11
GNAQ/GNA11 -> PLCB3 group (PLCB3, PLCB2, PLCB1, PLCB4)
PLCB3 group -> D-myo-Inositol 1,4,5-trisphosphate; Diacylglycerol
PLCB3 group -| KCNK3/KCNK9 (indirect effect)
D-myo-Inositol 1,4,5-trisphosphate -> ITPR1/ITPR2/ITPR3
Diacylglycerol -> PRKCA group (PRKCA, PRKCB, PRKCG, PRKCE)
PRKCA group ..> PRKD3/PRKD2/PRKD1 (phosphorylation)
PRKD3/PRKD2/PRKD1 -> the complex of ATF1 + CREB1 group (CREB1, ATF2, ATF4, CREB3L4, CREB3L1, CREB3, CREB3L3, CREB3L2, CREB5, ATF6B) (phosphorylation)
Calcium cation -> CALM2 group (CALM2, CALM3, CALML6, CALML4, CALM1, CALML5, CALML3, 126951481 [CALM], 126961592 [CALM])
CALM2 group -> CAMK1 group (CAMK1, CAMK1G, CAMK1D, CAMK2B, CAMK2D, CAMK2A, CAMK2G, CAMK4)
CAMK1 group -> the complex of ATF1 + CREB1 group (phosphorylation)
NR4A2 => 126961020 [CYP11B2]/126961026 [CYP11B2]; STAR
NR4A1 => 126961020 [CYP11B2]/126961026 [CYP11B2]; STAR
CREB1 group => 126961020 [CYP11B2]/126961026 [CYP11B2]; STAR
POMC is linked to MC2R (relation type not given)
MC2R -> 126929358 [GNAS]/126929369 [GNAS]
126929358 [GNAS]/126929369 [GNAS] -> ADCY1 group (ADCY1, ADCY2, ADCY3, ADCY4, ADCY5, ADCY6, ADCY7, ADCY8, ADCY9)
ADCY1 group -> 3',5'-Cyclic AMP
3',5'-Cyclic AMP -> PRKACG/PRKACA/PRKACB
PRKACG/PRKACA/PRKACB -> the complex of ATF1 + CREB1 group (phosphorylation)
NPPA -> NPR1
NPR1 -> 3',5'-Cyclic GMP
3',5'-Cyclic GMP -> PDE2A

Genes:
HSD3B2 (126931035): 3beta-hydroxy-Delta5-steroid dehydrogenase / steroid Delta-isomerase [K00070; EC 1.1.1.145, 5.3.3.1]
126931104: 3beta-hydroxy-Delta5-steroid dehydrogenase / steroid Delta-isomerase [K00070; EC 1.1.1.145, 5.3.3.1]
126931154: 3beta-hydroxy-Delta5-steroid dehydrogenase / steroid Delta-isomerase [K00070; EC 1.1.1.145, 5.3.3.1]
126951788: 3beta-hydroxy-Delta5-steroid dehydrogenase / steroid Delta-isomerase [K00070; EC 1.1.1.145, 5.3.3.1]
126959982: cholesterol monooxygenase (side-chain-cleaving) [K00498; EC 1.14.15.6]
126953219: steroid 21-monooxygenase [K00513; EC 1.14.14.16]
ATP1A1 (126930636): sodium/potassium-transporting ATPase subunit alpha [K01539; EC 7.2.2.13]
ATP1A4 (126935653): sodium/potassium-transporting ATPase subunit alpha [K01539; EC 7.2.2.13]
126935658: sodium/potassium-transporting ATPase subunit alpha [K01539; EC 7.2.2.13]
ATP1A3 (126941746): sodium/potassium-transporting ATPase subunit alpha [K01539; EC 7.2.2.13]
ATP1B2 (126939753): sodium\/potassium-transporting ATPase subunit beta-2 [K01540]
ATP1B4 (126946110): protein ATP1B4 isoform X1 [K01540]
ATP1B3 (126947470): sodium\/potassium-transporting ATPase subunit beta-3 isoform X1 [K01540]
ATP1B1 (126950778): sodium\/potassium-transporting ATPase subunit beta-1 [K01540]
CALM2 (126934255): calmodulin-2 [K02183]
CALM3 (126943484): calmodulin-3 isoform X1 [K02183]
126951481: calmodulin-1-like [K02183]
CALML6 (126952282): calmodulin-like protein 6 [K02183]
CALML4 (126958173): LOW QUALITY PROTEIN: calmodulin-like protein 4 [K02183]
CALM1 (126959699): calmodulin-1 isoform X1 [K02183]
126961592: calmodulin-1-like [K02183]
CALML5 (126962311): calmodulin-like protein 5 [K02183]
CALML3 (126962328): calmodulin-like protein 3 [K02183]
PRKCA (126938340): protein kinase C alpha type isoform X1 [K02677; EC 2.7.11.13]
AGTR1 (126947490): type-1 angiotensin II receptor [K04166]
MC2R (126941109): melanocortin 2 receptor [K04200]
PRKACG (126937647): cAMP-dependent protein kinase catalytic subunit gamma [K04345; EC 2.7.11.11]
PRKACA (126942437): cAMP-dependent protein kinase catalytic subunit alpha isoform X1 [K04345; EC 2.7.11.11]
PRKACB (126963591): cAMP-dependent protein kinase catalytic subunit beta isoform X1 [K04345; EC 2.7.11.11]
ATF4 (126963745): cyclic AMP-dependent transcription factor ATF-4 [K04374]
ATF2 (126932678): cyclic AMP-dependent transcription factor ATF-2 [K04450]
NR4A1 (126931034): nuclear receptor subfamily 4 group A member 1 [K04465]
CAMK2B (126950160): calcium/calmodulin-dependent protein kinase (CaM kinase) II [K04515; EC 2.7.11.17]
CAMK2D (126955622): calcium/calmodulin-dependent protein kinase (CaM kinase) II [K04515; EC 2.7.11.17]
CAMK2A (126956598): calcium/calmodulin-dependent protein kinase (CaM kinase) II [K04515; EC 2.7.11.17]
CAMK2G (126962427): calcium/calmodulin-dependent protein kinase (CaM kinase) II [K04515; EC 2.7.11.17]
126929358: guanine nucleotide-binding protein G(s) subunit alpha [K04632]
126929369: guanine nucleotide-binding protein G(s) subunit alpha [K04632]
GNAQ (126937577): guanine nucleotide-binding protein G(q) subunit alpha [K04634]
GNA11 (126942698): guanine nucleotide-binding protein subunit alpha-11 [K04635]
CACNA1C (126930225): voltage-dependent calcium channel L type alpha-1C [K04850]
CACNA1D (126948779): voltage-dependent calcium channel L type alpha-1D [K04851]
CACNA1F (126945535): voltage-dependent calcium channel L type alpha-1F [K04853]
CACNA1G (126939595): voltage-dependent calcium channel T type alpha-1G [K04854]
CACNA1H (126944816): voltage-dependent calcium channel T type alpha-1H [K04855]
CACNA1I (126963681): voltage-dependent calcium channel T type alpha-1I [K04856]
CACNA1S (126939641): voltage-dependent calcium channel L type alpha-1S [K04857]
KCNK3 (126933745): potassium channel subfamily K member 3 [K04914]
KCNK9 (126960566): potassium channel subfamily K member 9 [K04919]
ITPR1 (126947659): inositol 1,4,5-trisphosphate receptor type 1 isoform X1 [K04958]
ITPR2 (126930046): inositol 1,4,5-triphosphate receptor type 2 [K04959]
ITPR3 (126952707): inositol 1,4,5-trisphosphate receptor type 3 [K04960]
KCNJ5 (126934965): potassium inwardly-rectifying channel subfamily J member 5 [K04999]
POMC (126933667): pro-opiomelanocortin [K05228]
ATP2B1 (126930953): P-type Ca2+ transporter type 2B [K05850; EC 7.2.2.10]
ATP2B4 (126938441): P-type Ca2+ transporter type 2B [K05850; EC 7.2.2.10]
ATP2B3 (126945372): P-type Ca2+ transporter type 2B [K05850; EC 7.2.2.10]
ATP2B2 (126949048): P-type Ca2+ transporter type 2B [K05850; EC 7.2.2.10]
PLCB3 (126935554): 1-phosphatidylinositol 4,5-bisphosphate phosphodiesterase beta-3 [K05858; EC 3.1.4.11]
PLCB2 (126959796): 1-phosphatidylinositol 4,5-bisphosphate phosphodiesterase beta-2 isoform X1 [K05858; EC 3.1.4.11]
PLCB1 (126964414): 1-phosphatidylinositol 4,5-bisphosphate phosphodiesterase beta-1 isoform X1 [K05858; EC 3.1.4.11]
PLCB4 (126964415): 1-phosphatidylinositol 4,5-bisphosphate phosphodiesterase beta-4 isoform X1 [K05858; EC 3.1.4.11]
CAMK4 (126956231): calcium/calmodulin-dependent protein kinase IV [K05869; EC 2.7.11.17]
CREB1 (126933094): cyclic AMP-responsive element-binding protein 1 isoform X1 [K05870]
PRKD3 (126933541): protein kinase D [K06070; EC 2.7.11.13]
PRKD2 (126943412): protein kinase D [K06070; EC 2.7.11.13]
PRKD1 (126959387): protein kinase D [K06070; EC 2.7.11.13]
LIPE (126941743): hormone-sensitive lipase [K07188; EC 3.1.1.79]
126961020: steroid 11beta-monooxygenase / corticosterone 18-monooxygenase [K07433; EC 1.14.15.4, 1.14.15.5]
126961026: steroid 11beta-monooxygenase / corticosterone 18-monooxygenase [K07433; EC 1.14.15.4, 1.14.15.5]
ADCY1 (126950155): adenylate cyclase 1 [K08041; EC 4.6.1.1]
ADCY2 (126956053): adenylate cyclase 2 [K08042; EC 4.6.1.1]
ADCY3 (126933644): adenylate cyclase 3 [K08043; EC 4.6.1.1]
ADCY4 (126958798): adenylate cyclase 4 [K08044; EC 4.6.1.1]
ADCY5 (126949094): adenylate cyclase 5 [K08045; EC 4.6.1.1]
ADCY6 (126930150): adenylate cyclase 6 [K08046; EC 4.6.1.1]
ADCY7 (126944901): adenylate cyclase 7 [K08047; EC 4.6.1.1]
ADCY8 (126961343): adenylate cyclase 8 [K08048; EC 4.6.1.1]
ADCY9 (126944580): adenylate cyclase 9 [K08049; EC 4.6.1.1]
NR4A2 (126933024): nuclear receptor subfamily 4 group A member 2 [K08558]
CAMK1 (126947719): calcium/calmodulin-dependent protein kinase I [K08794; EC 2.7.11.17]
CAMK1G (126949037): calcium/calmodulin-dependent protein kinase I [K08794; EC 2.7.11.17]
CAMK1D (126962373): calcium/calmodulin-dependent protein kinase I [K08794; EC 2.7.11.17]
CREB5 (126950050): cyclic AMP-responsive element-binding protein 5 [K09047]
CREB3L4 (126934237): cyclic AMP-responsive element-binding protein 3 [K09048]
CREB3L1 (126935751): cyclic AMP-responsive element-binding protein 3 [K09048]
CREB3 (126938066): cyclic AMP-responsive element-binding protein 3 [K09048]
CREB3L3 (126942639): cyclic AMP-responsive element-binding protein 3 [K09048]
CREB3L2 (126951142): cyclic AMP-responsive element-binding protein 3 [K09048]
ATF6B (126953217): cyclic AMP-dependent transcription factor ATF-6 beta [K09049]
ATF1 (126931059): activating transcription factor 1 [K09053]
AGT (126942065): angiotensinogen isoform X1 [K09821]
NPR1 (126933142): atrial natriuretic peptide receptor 1 isoform X1 [K12323; EC 4.6.1.2]
NPPA (126953662): natriuretic peptides A isoform X1 [K12334]
LDLR (126942505): low-density lipoprotein receptor isoform X1 [K12473]
DAGLA (126935452): diacylglycerol lipase-alpha [K13806; EC 3.1.1.116]
SCARB1 (126930631): scavenger receptor class B member 1 isoform X1 [K13885]
ORAI1 (126930668): calcium release-activated calcium channel protein 1 [K16056]
STAR (126961215): steroidogenic acute regulatory protein, mitochondrial [K16931]
PRKCE (126933879): novel protein kinase C epsilon type [K18050; EC 2.7.11.13]
PDE2A (126935032): cGMP-dependent 3',5'-cyclic phosphodiesterase isoform X1 [K18283; EC 3.1.4.17]
PRKCB (126944386): classical protein kinase C beta type [K19662; EC 2.7.11.13]
PRKCG (126943319): classical protein kinase C gamma type [K19663; EC 2.7.11.13]
